L-proline degradation into L-glutamate in Sphingobium jiangsuense

Class: Amino-acid degradation. Proteins placed by automatic annotation (unreviewed entries).

Sub-pathway: L-glutamate from L-proline
Step 2 of 2: L-glutamate gamma-semialdehyde dehydrogenase (EC 1.2.1.88); proline dehydrogenase (EC 1.5.5.2). Genes: GGR43_004164 (A0A7W6BQY2)
  L-glutamate 5-semialdehyde + NAD(+) + H2O = L-glutamate + NADH + 2 H(+) [RHEA:30235]
  L-proline + a quinone = (S)-1-pyrroline-5-carboxylate + a quinol + H(+) [RHEA:23784]
